A KEGG organism pathway
Organism: Ectopseudomonas khazarica (Prokaryotes > Bacteria > other Gammaproteobacteria > Ectopseudomonas)
Projected from a reference pathway through KEGG orthologs, so not all of it need apply to this organism.

[Interactions and regulation (reference wiring, genes placed by orthology)]
The complex of JLK41_01990 [chpC] + JLK41_01965 [pilI] + JLK41_01970 [pilJ] + JLK41_01980 [chpA] activates pilH and pilG by phosphorylation.
pilG activates JLK41_09880 [adenylate cyclase].
JLK41_09880 [adenylate cyclase] is linked to crp/JLK41_09640 [crp]/JLK41_23910 [crp] via 3',5'-Cyclic AMP.
crp/JLK41_09640 [crp]/JLK41_23910 [crp] represses expression of JLK41_16185 [flrA].
pilH inhibits JLK41_09880 [adenylate cyclase].
JLK41_15595 [sagS] activates JLK41_16130 [hptB] by phosphorylation.
JLK41_16130 [hptB] activates JLK41_16135 [hsbR] by phosphorylation.
JLK41_16135 [hsbR] inhibits JLK41_16140 [hsbA] by phosphorylation.
JLK41_16140 [hsbA] inhibits flgM.
flgM inhibits JLK41_16065 [fliA]/JLK41_00785 [fliA].
JLK41_11525 [two-component system, sensor histidine kinase] activates JLK41_16130 [hptB] by phosphorylation.
JLK41_15460 [two-component system, sensor histidine kinase] activates JLK41_16130 [hptB] by phosphorylation.
JLK41_20900 [ladS] activates JLK41_09365 [barA].
JLK41_09365 [barA] activates uvrY/JLK41_15410 [uvrY] by phosphorylation.
csrA represses expression of tagF group (tagF, tssM, tssK, tagH, tssA, tssB, tssC, tssG, tssH, JLK41_23075 [hcp], JLK41_23085 [hcp]) and JLK41_05165 [algA].
csrA indirectly inhibits JLK41_14580 [sadC].
The complex of JLK41_21255 [wspA] + JLK41_21260 [wspB]/JLK41_21270 [wspD] + JLK41_21275 [wspE] activates JLK41_21285 [wspR] and JLK41_21280 [wspF] by phosphorylation.
JLK41_21280 [wspF] inhibits JLK41_21255 [wspA].
JLK41_03620 [retS]/JLK41_16880 [retS] inhibits JLK41_09365 [barA].
3',5'-Cyclic diGMP activates JLK41_01035 [pelD], JLK41_05210 [alg44] and JLK41_03160 [fimX].
3',5'-Cyclic diGMP inhibits JLK41_16185 [flrA].
3',5'-Cyclic diGMP is linked to JLK41_03165 [fimW]/JLK41_16955 [fimW] (relation type not given).
JLK41_16185 [flrA] represses expression of JLK41_05165 [algA], JLK41_01020 [pelA], JLK41_01025 [pelB], JLK41_01030 [pelC], JLK41_01035 [pelD], JLK41_01040 [pelE], pelF and pelG.

[Genes]
JLK41_01970: type IV pili methyl-accepting chemotaxis transducer N-terminal domain-containing protein [K02660]
JLK41_01965: chemotaxis protein CheW [K02659]
JLK41_01980: Hpt domain-containing protein [K06596]
JLK41_01990: chemotaxis protein CheW [K06598]
pilH (JLK41_01960): twitching motility response regulator PilH [K02658]
pilG (JLK41_01955): twitching motility response regulator PilG [K02657]
JLK41_09880: adenylate cyclase [K01768; EC 4.6.1.1]
cpdA (JLK41_02925): 3',5'-cyclic-AMP phosphodiesterase [K03651; EC 3.1.4.53]
JLK41_09640: cyclic nucleotide-binding domain-containing protein [K10914]
crp (JLK41_21850): cAMP-activated global transcriptional regulator CRP [K10914]
JLK41_23910: Crp/Fnr family transcriptional regulator [K10914]
JLK41_16185: sigma-54-dependent Fis family transcriptional regulator [K10941]
JLK41_21870: anthranilate synthase component I [K01657; EC 4.1.3.27]
JLK41_21865: aminodeoxychorismate/anthranilate synthase component II [K01658; EC 4.1.3.27]
JLK41_09365: response regulator [K07678; EC 2.7.13.3]
JLK41_20900: response regulator [K20971]
JLK41_03620: response regulator [K20972]
JLK41_16880: response regulator [K20972]
uvrY (JLK41_12385): UvrY/SirA/GacA family response regulator transcription factor [K07689]
JLK41_15410: response regulator transcription factor [K07689]
csrA (JLK41_08685): carbon storage regulator CsrA [K03563]
JLK41_15595: response regulator [K20973; EC 2.7.13.3]
JLK41_11525: response regulator [K20974; EC 2.7.13.3]
JLK41_15460: PAS-domain containing protein [K20975; EC 2.7.13.3]
JLK41_16130: Hpt domain-containing protein [K20976]
JLK41_16135: fused response regulator/phosphatase [K20977]
JLK41_16140: STAS domain-containing protein [K20978]
flgM (JLK41_16365): flagellar biosynthesis anti-sigma factor FlgM [K02398]
flgM (JLK41_24230): flagellar biosynthesis anti-sigma factor FlgM [K02398]
JLK41_16065: RNA polymerase sigma factor FliA [K02405]
JLK41_00785: FliA/WhiG family RNA polymerase sigma factor [K02405]
tagF (JLK41_23015): type VI secretion system-associated protein TagF [K11890]
tssM (JLK41_23020): type VI secretion system membrane subunit TssM [K11891]
tssK (JLK41_23030): type VI secretion system baseplate subunit TssK [K11893]
tagH (JLK41_23045): type VI secretion system-associated FHA domain protein TagH [K11913]
tssA (JLK41_23060): type VI secretion system protein TssA [K11902]
tssB (JLK41_23065): type VI secretion system contractile sheath small subunit [K11901]
tssC (JLK41_23070): type VI secretion system contractile sheath large subunit [K11900]
JLK41_23075: type VI secretion system tube protein Hcp [K11903]
JLK41_23085: type VI secretion system tube protein Hcp [K11903]
tssG (JLK41_23105): type VI secretion system baseplate subunit TssG [K11895]
tssH (JLK41_23115): type VI secretion system ATPase TssH [K11907]
JLK41_21255: methyl-accepting chemotaxis protein [K13487]
JLK41_21275: hybrid sensor histidine kinase/response regulator [K13490]
JLK41_21260: purine-binding chemotaxis protein CheW [K13488]
JLK41_21270: chemotaxis protein CheW [K13489]
JLK41_21280: chemotaxis response regulator protein-glutamate methylesterase [K13491; EC 3.1.1.61]
JLK41_21285: PleD family two-component system response regulator [K11444; EC 2.7.7.65]
JLK41_14580: GGDEF domain-containing protein [K21019; EC 2.7.7.65]
JLK41_18475: EAL domain-containing protein [K21024; EC 3.1.4.52]
JLK41_05165: mannose-1-phosphate guanylyltransferase/mannose-6-phosphate isomerase [K16011; EC 2.7.7.13, 5.3.1.8]
JLK41_01020: bifunctional glycoside hydrolase 114/polysaccharide deacetylase family protein [K21006]
JLK41_01025: tetratricopeptide repeat protein [K21007]
JLK41_01030: penicillin-binding protein activator LpoB [K21008]
JLK41_01035: sugar transporter [K21009]
JLK41_01040: HEAT repeat domain-containing protein [K21010]
pelF (JLK41_01045): GT4 family glycosyltransferase PelF [K21011]
pelG (JLK41_01050): exopolysaccharide Pel transporter PelG [K21012]
JLK41_05210: alginate biosynthesis protein Alg44 [K19291; EC 2.4.1.33]
JLK41_03160: EAL domain-containing protein [K21025]
JLK41_03165: molecular chaperone [K23127]
JLK41_16955: PilZ domain-containing protein [K23127]

[Compounds on the reference map, across all species]
GTP; 3',5'-Cyclic AMP; N-Butyryl-L-homoserine lactone; 2-Heptyl-3-hydroxy-quinolone; 3',5'-Cyclic diGMP; 5'-Phosphoguanylyl(3'->5')guanosine; 2-Heptyl-4(1H)-quinolone; N-3-Oxo-dodecanoyl-L-homoserine lactone

This pathway is Biofilm formation - Pseudomonas aeruginosa - Ectopseudomonas khazarica.
KEGG pathway pkh02025
Class: Cellular Processes > Cellular community - prokaryotes

Surface colonization and subsequent biofilm formation and development provide numerous advantages to microorganisms. The main key actors relevant in the regulation of biofilm formation by Pseudomonas aeruginosa include cAMP/Vfr signaling, quorum sensing (QS) systems, Gac/Rsm pathway, and c-di-GMP signaling. cAMP/Vfr signaling regulates the transcription of hundreds of genes encoding diverse virulence factors, including the type 2 secretion system and type 3 secretion system and their associated toxins, type IV pili, and flagella. It is demonstrated that the accumulation of cAMP inhibits the attachment phase of biofilm formation. The QS systems are arranged hierarchically with the las system positively regulating both the rhl and PQS systems. These three QS systems are involved in the regulation of virulence factor production, biofilm maturation, and motility phenotypes. GacS/GacA two-component system is promoting the expression of two small regulatory RNAs, RsmY and RsmZ, which sequester the translational repressor RsmA. Titration of RsmA induces the production of sessile and biofilm determinants, whereas free RsmA leads to a planktonic and more virulent lifestyle. c-di-GMP is a ubiquitous bacterial second messenger. Synthesis and degradation of c-di-GMP is facilitated by diguanylate cyclases (DGC) and phosphodiesterases (PDE). High intracellular levels of c-di-GMP evoke the processes leading to the production of biofilm matrix, while a decrease in its level causes an increase in cell motility and transition into the planktonic forms of growth.

[Related pathways]
Quorum sensing; Flagellar assembly; Bacterial secretion system
